Organism: Mycetohabitans endofungorum. Proteins placed by automatic annotation (unreviewed entries).

Member: thymidylate synthase (EC 2.1.1.45). Genes: thyA (B0O95_101210, A0A2P5KEJ5)
  dUMP + (6R)-5,10-methylene-5,6,7,8-tetrahydrofolate = 7,8-dihydrofolate + dTMP [RHEA:12104]

Pathway: dTTP biosynthesis (pyrimidine metabolism) in Mycetohabitans endofungorum.
